Organism: Paenirhodobacter huangdaonensis. Proteins placed by automatic annotation (unreviewed entries).

Sub-pathway: L-tryptophan from chorismate
Step 1 of 5: anthranilate synthase (EC 4.1.3.27). Genes: trpE (EOW66_03515, A0A443LWV2)
  chorismate + L-glutamine = anthranilate + pyruvate + L-glutamate + H(+) [RHEA:21732]
Step 2 of 5: anthranilate phosphoribosyltransferase (EC 2.4.2.18). Genes: trpD (EOW66_03500, A0A3S3LUZ7)
  N-(5-phospho-beta-D-ribosyl)anthranilate + diphosphate = 5-phospho-alpha-D-ribose 1-diphosphate + anthranilate [RHEA:11768]
Step 3 of 5: phosphoribosylanthranilate isomerase (EC 5.3.1.24). Genes: trpF (EOW66_05045, A0A443LXN2)
  N-(5-phospho-beta-D-ribosyl)anthranilate = 1-(2-carboxyphenylamino)-1-deoxy-D-ribulose 5-phosphate [RHEA:21540]
Step 4 of 5: indole-3-glycerol-phosphate synthase (EC 4.1.1.48). Genes: trpC (EOW66_03495, A0A443LWS2)
  1-(2-carboxyphenylamino)-1-deoxy-D-ribulose 5-phosphate + H(+) = (1S,2R)-1-C-(indol-3-yl)glycerol 3-phosphate + CO2 + H2O [RHEA:23476]
Step 5 of 5: tryptophan synthase (EC 4.2.1.20). Genes: trpA (EOW66_13985, A0A3S3LSE0), trpB (EOW66_05060, A0A443LXZ0)
  (1S,2R)-1-C-(indol-3-yl)glycerol 3-phosphate + L-serine = D-glyceraldehyde 3-phosphate + L-tryptophan + H2O [RHEA:10532]

Pathway: L-tryptophan biosynthesis (amino-acid biosynthesis) in Paenirhodobacter huangdaonensis.
